Organism: Mesobacillus persicus. Proteins placed by automatic annotation (unreviewed entries).

Member: 6-carboxytetrahydropterin synthase (EC 4.1.2.50). Genes: SAMN05192533_1052 (A0A1H8AG34)
  7,8-dihydroneopterin 3'-triphosphate + H2O = 6-carboxy-5,6,7,8-tetrahydropterin + triphosphate + acetaldehyde + 2 H(+) [RHEA:27966]
Member: 7-carboxy-7-deazaguanine synthase (EC 4.3.99.3). Genes: queE (SAMN05192533_1051, A0A1H8AIZ0)
  6-carboxy-5,6,7,8-tetrahydropterin + H(+) = 7-carboxy-7-carbaguanine + NH4(+) [RHEA:27974]
Member: 7-cyano-7-deazaguanine synthase (EC 6.3.4.20). Genes: queC (SAMN05192533_1053, A0A1H8AH04)
  7-carboxy-7-carbaguanine + NH4(+) + 2 ATP = 7-cyano-7-carbaguanine + 2 AMP + 2 diphosphate + 2 H(+) [RHEA:27982]

Pathway: 7-cyano-7-deazaguanine biosynthesis (purine metabolism) in Mesobacillus persicus.
